755172.32 (emmamglass/ProbioticsAndWomensHealth): One carbon pool by folate
Organism: Aedoeadaptatus coxii
16 reactions and 12 genes.
The model file names no subsystems; reactions are grouped by the subsystem or pathway that their identifiers have in BiGG, VMH, KEGG or MetaCyc, so a group may be only a fragment of its pathway.
Gene identifiers with a prefix, such as piv:NCTC13079_01023, appear to be sequence matches in KEGG and can belong to other species.

- 5-Formyltetrahydrofolate + ATP → 5-10-Methenyltetrahydrofolate + ADP + Phosphate in the cytosol. 5-Formyltetrahydrofolate Cyclo-Ligase (EC 6.3.3.2), encoded by piv:NCTC13079_01023 or lpil:LIP_0154.
- H+ + 10-Formyltetrahydrofolate ⇌ H2O + 5-10-Methenyltetrahydrofolate in the cytosol. Methenyltetrahydrofolate Cyclohydrolase (EC 3.5.4.9), encoded by piv:NCTC13079_00946.
- NADPH + 5-10-Methenyltetrahydrofolate ⇌ NADP + 5-10-Methylenetetrahydrofolate in the cytosol. Methylenetetrahydrofolate Dehydrogenase (Nadp+) (EC 1.5.1.5), encoded by piv:NCTC13079_00946.
- 5-10-Methylenetetrahydrofolate + NADH + H+ ⇌ 5-Methyltetrahydrofolate + NAD in the cytosol. 5-Methyltetrahydrofolate:Nad+ Oxidoreductase (EC 1.5.1.20), encoded by bbar:RHAL1_02630 or lacy:A4V08_05240.
- NADPH + H+ + 5-10-Methylenetetrahydrofolate ⇌ NADP + 5-Methyltetrahydrofolate in the cytosol. 5,10-methylenetetrahydrofolate reductase (FADH)-(NADP) (EC 1.5.1.20), encoded by bbar:RHAL1_02630 or lacy:A4V08_05240.
- 5-Formiminotetrahydrofolate + 2 H+ ⇌ NH3 + 5-10-Methenyltetrahydrofolate in the cytosol. 5-Formiminotetrahydrofolate ammonia-lyase (cyclizing) (EC 4.3.1.4), encoded by psyt:DSAG12_00815.
- 2 H+ + Tetrahydrofolate + N-Formyl-GAR ⇌ GAR + H2O + 5-10-Methenyltetrahydrofolate in the cytosol. N2-Formyl-N1-(5-phospho-D-ribosyl)glycinamide formyltransferase (EC 2.1.2.2), encoded by piv:NCTC13079_01291.
- L-Glutamate + 5-Formyltetrahydrofolate → N-Formyl-L-glutamate + H+ + Tetrahydrofolate in the cytosol. 5-Formyltetrahydrofolate:L-glutamate N-formiminotransferase (EC 2.1.2.5), encoded by psyt:DSAG12_00815.
- 10-Formyltetrahydrofolate + L-Methionyl-tRNA ⇌ H+ + Tetrahydrofolate + N-Formylmethionyl-tRNA in the cytosol. 10-Formyltetrahydrofolate:L-methionyl-tRNA N-formyltransferase (EC 2.1.2.9), encoded by srg:XF24_00311 or piv:NCTC13079_00769 or eat:EAT1b_2867.
- ATP + Formate + Tetrahydrofolate ⇌ ADP + Phosphate + 10-Formyltetrahydrofolate in the cytosol. Formate--Tetrahydrofolate Ligase (EC 6.3.4.3), encoded by piv:NCTC13079_00760.
- Folate + 2 NADPH + 2 H+ ⇌ 2 NADP + Tetrahydrofolate in the cytosol. 5,6,7,8-Tetrahydrofolate:Nadp+ Oxidoreductase (EC 1.5.1.3), encoded by piv:NCTC13079_01264.
- NADP + Tetrahydrofolate ⇌ NADPH + H+ + Dihydrofolate in the cytosol. 5,6,7,8-tetrahydrofolate:NADP+ oxidoreductase (EC 1.5.1.3), encoded by piv:NCTC13079_01264.
- Dihydrofolate + NAD ⇌ NADH + H+ + Folate in the cytosol. Dihydrofolate:NAD+ oxidoreductase (EC 1.5.1.3), encoded by piv:NCTC13079_01264.
- 2 NAD + Tetrahydrofolate ⇌ 2 NADH + 2 H+ + Folate in the cytosol. 5,6,7,8-Tetrahydrofolate:NAD+ oxidoreductase (EC 1.5.1.3), encoded by piv:NCTC13079_01264.
- NADP + Dihydrofolate ⇌ NADPH + H+ + Folate in the cytosol. Dihydrofolate:NADP+ oxidoreductase (EC 1.5.1.3), encoded by piv:NCTC13079_01264.
- NADH + H+ + Dihydrofolate ⇌ NAD + Tetrahydrofolate in the cytosol. 5,6,7,8-Tetrahydrofolate:NAD+ oxidoreductase (EC 1.5.1.3), encoded by piv:NCTC13079_01264.

Genes: srg:XF24_00311, piv:NCTC13079_00769, eat:EAT1b_2867, bbar:RHAL1_02630, lacy:A4V08_05240, piv:NCTC13079_01023, lpil:LIP_0154, piv:NCTC13079_00946, piv:NCTC13079_00760, psyt:DSAG12_00815, piv:NCTC13079_01264, piv:NCTC13079_01291